FMN biosynthesis in Jeotgalicoccus meleagridis

Class: Cofactor biosynthesis. Proteins placed by automatic annotation (unreviewed entries).

Sub-pathway: FMN from riboflavin (ATP route)
Step 1 of 1: riboflavin kinase (EC 2.7.1.26); FAD synthase (EC 2.7.7.2). Genes: ribF (JEODO184_01569, A0A6V7RLG2)
  riboflavin + ATP = FMN + ADP + H(+) [RHEA:14357]
  FMN + ATP + H(+) = FAD + diphosphate [RHEA:17237]
